Pyridoxal 5'-phosphate salvage in Bacteroides reticulotermitis JCM 10512

Class: Cofactor metabolism. Proteins placed by automatic annotation (unreviewed entries).

Sub-pathway: pyridoxal 5'-phosphate from pyridoxine 5'-phosphate
Step 1 of 1: pyridoxal 5'-phosphate synthase (EC 1.4.3.5). Genes: pdxH (JCM10512_1940, W4UT02)
  pyridoxine 5'-phosphate + O2 = pyridoxal 5'-phosphate + H2O2 [RHEA:15149]
  pyridoxamine 5'-phosphate + O2 + H2O = pyridoxal 5'-phosphate + H2O2 + NH4(+) [RHEA:15817]
